Histidine metabolism in Propionibacterium cyclohexanicum DSM 16859
Subsystem of EMBL GEMs Propionibacterium cyclohexanicum DSM 16859, a genome-scale metabolic model of Propionibacterium cyclohexanicum DSM 16859. It holds 15 reactions and 16 genes.
The model file names no subsystems; reactions are grouped by the subsystem or pathway that their identifiers have in BiGG, VMH, KEGG or MetaCyc, so a group may be only a fragment of its pathway.

1. Phosphoribosylpyrophosphate synthetase, EC 2.7.6.1
   ATP + Alpha-D-Ribose 5-phosphate ⇌ AMP + H+ + 5-Phospho-alpha-D-ribose 1-diphosphate  (cytosol)
   Genes: WP_091968599.1 or WP_091968869.1

2. ATP phosphoribosyltransferase, EC 2.4.2.17
   ATP + 5-Phospho-alpha-D-ribose 1-diphosphate → Diphosphate + 1-(5-Phosphoribosyl)-ATP  (cytosol)
   Genes: WP_091966881.1

3. Phosphoribosyl-ATP pyrophosphatase, EC 3.6.1.31
   H2O + 1-(5-Phosphoribosyl)-ATP → H+ + Diphosphate + 1-(5-Phosphoribosyl)-AMP  (cytosol)
   Genes: WP_091966788.1

4. Phosphoribosyl-AMP cyclohydrolase, EC 3.5.4.19
   H2O + 1-(5-Phosphoribosyl)-AMP → 1-(5-Phosphoribosyl)-5-[(5-phosphoribosylamino)methylideneamino]imidazole-4-carboxamide  (cytosol)
   Genes: WP_091967267.1

5. 1-(5-phosphoribosyl)-5-[(5-phosphoribosylamino)methylideneamino)imidazole-4-carboxamide isomerase, EC 5.3.1.16
   1-(5-Phosphoribosyl)-5-[(5-phosphoribosylamino)methylideneamino]imidazole-4-carboxamide ⇌ 5-[(5-phospho-1-deoxyribulos-1-ylamino)methylideneamino]-1-(5-phosphoribosyl)imidazole-4-carboxamide  (cytosol)
   Genes: WP_091967063.1

6. Imidazole-glycerol-3-phosphate synthase, EC 4.1.3.-
   L-Glutamine + 5-[(5-phospho-1-deoxyribulos-1-ylamino)methylideneamino]-1-(5-phosphoribosyl)imidazole-4-carboxamide → 5-Amino-1-(5-Phospho-D-ribosyl)imidazole-4-carboxamide + D-erythro-1-(Imidazol-4-yl)glycerol 3-phosphate + L-Glutamate + H+  (cytosol)
   Genes: WP_091968050.1

7. Imidazoleglycerol-phosphate dehydratase, EC 4.2.1.19
   D-erythro-1-(Imidazol-4-yl)glycerol 3-phosphate → H2O + 3-(Imidazol-4-yl)-2-oxopropyl phosphate  (cytosol)
   Genes: WP_091967067.1

8. Histidinol-phosphate transaminase, EC 2.6.1.9
   L-Glutamate + 3-(Imidazol-4-yl)-2-oxopropyl phosphate → 2-Oxoglutarate + L-Histidinol phosphate  (cytosol)
   Genes: WP_091967069.1

9. Histidinol-phosphatase, EC 3.1.3.15
   H2O + L-Histidinol phosphate → L-Histidinol + Phosphate  (cytosol)
   Genes: WP_091968324.1 or WP_091969730.1

10. Histidinol dehydrogenase, EC 1.1.1.23
   H2O + L-Histidinol + 2 NAD+ → 3 H+ + L-Histidine + 2 NADH  (cytosol)
   Genes: WP_091967071.1

11. Histidase r, EC 4.3.1.3
   L-Histidine → Ammonium + Urocanate  (cytosol)
   Genes: WP_091969811.1

12. Urocanase, EC 4.2.1.49
   H2O + Urocanate → 4-Imidazolone-5-propanoate  (cytosol)
   Genes: WP_091969807.1

13. Imidazolonepropionase, EC 3.5.2.7
   H2O + 4-Imidazolone-5-propanoate → H+ + N-Formimidoyl-L-glutamate  (cytosol)
   Genes: WP_091969805.1

14. FORGLUIH, EC 3.5.3.13
   2 H+ + H2O + N-Formimidoyl-L-glutamate → Ammonia + N-Formyl-L-glutamate  (cytosol)
   Genes: WP_091969803.1

15. N-Formyl-L-glutamate amidohydrolase, EC 3.5.1.68
   H2O + N-Formyl-L-glutamate → Formate + L-Glutamate + 2 H+  (cytosol)

Genes: WP_091966881.1, WP_091969803.1, WP_091969811.1, WP_091967071.1, WP_091968324.1, WP_091969730.1, WP_091967069.1, WP_091968050.1, WP_091967067.1, WP_091969805.1, WP_091967267.1, WP_091966788.1, WP_091967063.1, WP_091968599.1, WP_091968869.1, WP_091969807.1